Subunit: MTMR1
Organism: Homo sapiens

Predicted complexes listed under this subunit:
- SBF1, MTMR1 [hu.MAP3]